Pathway: Vancomycin resistance - Aquibium oceanicum
KEGG pathway meso01502
Organism: Aquibium oceanicum (Prokaryotes > Bacteria > Alphaproteobacteria > Aquibium)
Genes are placed on KEGG's reference pathway by orthology. The organism may not use every step.
Only part of this genome's gene assignments is listed here.
Class: Human Diseases > Drug resistance: antimicrobial

Vancomycin (VCM) is a glycopeptide antibiotic agent that inhibits the synthesis of peptidolgycan in the production of bacterial cell walls. It is active in most Gram-positive bacteria and acts by binding to the D-Ala-D-Ala C-terminus of pentapeptide, thus blocking the addition of subunits to the peptidoglycan backbone. The resistance to VCM was first described among enterococci in the late 1980s in Europe. Subsequently, vancomycin-resistant enteococci (VRE) have been observed in many countries. The genes encoding resistance are carried on plasmids that can tranfer themselves from cell to cell and on tranponsons that can jump from plamids to the chromosome. Up to now, at least six resistance operon types are characterized, namely VanA, VanB, VanC, VanD, VanE and VanG. The VanA and VanB operons are detected on plasmids or in the chromosome, whereas the rest are found in the chromosome. In addition, Streptomyces, which is non-pathogenic, non-glycopeptide-producing actinomycete, also shows high-level resistance to VCM. In Streptomyces, novel genes (vanK and vanJ) are characterized with no counterparts found in the resistance clusters of pathogenic bacteria. The expression of vancomycin resistance pathway is induced by the VanS-VanR two component system, and D-Ala-D-Lac or D-Ala-D-Ser dipsipeptides are formed in place of D-Ala-D-Ala dipeptide. Thus, VCM cannot bind to pentadepsipeptide[D-Lac] or pentadepsipeptide[D-Ser]. The D-Ala-D-Lac variation shows high levels of resistance to VCM, especially in VanA type, wheras the D-Ala-D-Ser variation shows low levels of resistance. The modified pepidoglycan can interact with cross-linking enzymes (PBPs), thus cell wall is successfully formed.

Genes:
BSQ44_16410: undecaprenyldiphospho-muramoylpentapeptide beta-N-acetylglucosaminyltransferase [K02563; EC 2.4.1.227]
